AGORA2 Streptococcus pneumoniae 70585: Peptide metabolism
Organism: Streptococcus pneumoniae 70585
18 reactions and 2 genes.

- L-alanyl-L-aspartate + H2O <=> L-alanine + L-aspartate in the cytosol. Hydrolysis of L-alanyl-L-aspartate (EC 3.4.11.23), encoded by SP70585_RS05760 or SP70585_RS01225.
- L-alanyl-L-glutamine + H2O <=> L-alanine + L-glutamine in the cytosol. Hydrolysis of L-alanyl-L-glutamine (EC 3.4.11.23), encoded by SP70585_RS05760 or SP70585_RS01225.
- L-alanyl-L-glutamate + H2O <=> L-alanine + L-glutamate in the cytosol. Hydrolysis of L-alanyl-L-glutamate (EC 3.4.11.23), encoded by SP70585_RS05760 or SP70585_RS01225.
- L-alanylglycine + H2O <=> L-alanine + Glycine in the cytosol. Hydrolysis of L-alanylglycine (EC 3.4.11.23), encoded by SP70585_RS05760 or SP70585_RS01225.
- L-alanyl-L-histidine + H2O <=> L-alanine + L-histidine in the cytosol. Hydrolysis of L-alanyl-L-histidine (EC 3.4.11.23), encoded by SP70585_RS05760 or SP70585_RS01225.
- L-alanyl-L-leucine + H2O <=> L-alanine + L-leucine in the cytosol. Hydrolysis of L-alanyl-L-leucine (EC 3.4.11.23), encoded by SP70585_RS05760 or SP70585_RS01225.
- L-alanyl-L-threonine + H2O <=> L-alanine + L-threonine in the cytosol. Hydrolysis of L-alanyl-L-threonine (EC 3.4.11.23), encoded by SP70585_RS05760 or SP70585_RS01225.
- H2O + L-methionyl-L-alanine <=> L-alanine + L-methionine in the cytosol. Hydrolysis of L-methionyl-L-alanine (EC 3.4.11.23), encoded by SP70585_RS05760 or SP70585_RS01225.
- Glycyl-L-methionine + H2O <=> Glycine + L-methionine in the cytosol. Hydrolysis of Glycyl-L-methionine (EC 3.4.11.23), encoded by SP70585_RS05760 or SP70585_RS01225.
- Glycyl-L-asparagine + H2O <=> L-asparagine + Glycine in the cytosol. Hydrolysis of Glycyl-L-asparagine (EC 3.4.11.23), encoded by SP70585_RS05760 or SP70585_RS01225.
- Glycyl-L-aspartate + H2O <=> L-aspartate + Glycine in the cytosol. Hydrolysis of Glycyl-L-aspartate (EC 3.4.11.23), encoded by SP70585_RS05760 or SP70585_RS01225.
- Glycyl-L-glutamine + H2O <=> L-glutamine + Glycine in the cytosol. Hydrolysis of Glycyl-L-glutamine (EC 3.4.11.23), encoded by SP70585_RS05760 or SP70585_RS01225.
- Glycyl-L-glutamate + H2O <=> L-glutamate + Glycine in the cytosol. Hydrolysis of Glycyl-L-glutamate (EC 3.4.11.23), encoded by SP70585_RS05760 or SP70585_RS01225.
- Glycylleucine + H2O <=> Glycine + L-leucine in the cytosol. Hydrolysis of Glycylleucine (EC 3.4.11.2), encoded by SP70585_RS05760 or SP70585_RS01225.
- Glycylphenylalanine + H2O <=> Glycine + L-phenylalanine in the cytosol. Hydrolysis of Glycylphenylalanine (EC 3.4.11.2), encoded by SP70585_RS05760 or SP70585_RS01225.
- Glycylproline + H2O <=> Glycine + L-proline in the cytosol. Hydrolysis of Prolylglycine (EC 3.4.13.18), encoded by SP70585_RS05760 or SP70585_RS01225.
- Glycyl-L-tyrosine + H2O <=> Glycine + L-tyrosine in the cytosol. Hydrolysis of Glycyl-L-tyrosine (EC 3.4.11.23), encoded by SP70585_RS05760 or SP70585_RS01225.
- Gly-Cys + H2O => L-cysteine + Glycine in the cytosol. Gly-Cys aminopeptidase, encoded by SP70585_RS05760 or SP70585_RS01225.